Organism: Panicum hallii
Source: MapMan bin assignment (PLAZA 5.0)

Genes assigned to this bin (1):
- Pahal.4G023300

MapMan bin: Protein translocation > peroxisome > importomer translocation system > receptor export system > PEX1-PEX6 membrane anchor component PEX26
Identifier: 23.4.1.5.2
Parent bin: Protein translocation > peroxisome > importomer translocation system > receptor export system
